Organism: Tarenaya hassleriana
Source: MapMan bin assignment (PLAZA 5.0)

Genes assigned to this bin (8):
THA.LOC104810511, THA.LOC104800890, THA.LOC104801541, THA.LOC104800889, THA.LOC104810512, THA.LOC104818022, THA.LOC104800886, THA.LOC104818023

MapMan bin: Lipid metabolism > fatty acid biosynthesis > fatty acid desaturation > delta-7/delta-9 fatty acid desaturase (FAD5/ADS)
Identifier: 5.1.7.5
Parent bin: Lipid metabolism > fatty acid biosynthesis > fatty acid desaturation
